Glycerophospholipid metabolism in Halobaculum saliterrae

Class: Membrane lipid metabolism. Proteins placed by automatic annotation (unreviewed entries).

Member: geranylgeranylglycerol-phosphate geranylgeranyltransferase (EC 2.5.1.42). Genes: GRX01_06565 (A0A6B0SQ09)
  sn-3-O-(geranylgeranyl)glycerol 1-phosphate + (2E,6E,10E)-geranylgeranyl diphosphate = 2,3-bis-O-(geranylgeranyl)-sn-glycerol 1-phosphate + diphosphate [RHEA:18109]
Member: sn-glycerol-1-phosphate dehydrogenase (EC 1.1.1.261). Genes: egsA (GRX01_06980, A0A6B0SXQ4)
  sn-glycerol 1-phosphate + NAD(+) = dihydroxyacetone phosphate + NADH + H(+) [RHEA:21412]
  sn-glycerol 1-phosphate + NADP(+) = dihydroxyacetone phosphate + NADPH + H(+) [RHEA:21416]
Member: CDP-2,3-bis-(O-geranylgeranyl)-sn-glycerol synthase (EC 2.7.7.67). Genes: carS (GRX01_07220, A0A6B0SU16)
  2,3-bis-O-(geranylgeranyl)-sn-glycerol 1-phosphate + CTP + H(+) = CDP-2,3-bis-O-(geranylgeranyl)-sn-glycerol + diphosphate [RHEA:25690]
